Glycolysis in Rhodovulum imhoffii

Class: Carbohydrate degradation. Proteins placed by automatic annotation (unreviewed entries).

Sub-pathway: D-glyceraldehyde 3-phosphate and glycerone phosphate from D-glucose
Step 2 of 4: glucose-6-phosphate isomerase (EC 5.3.1.9). Genes: pgi (C8N32_10588, A0A2T5BTF9)
  alpha-D-glucose 6-phosphate = beta-D-fructose 6-phosphate [RHEA:11816]
Step 4 of 4: fructose-bisphosphate aldolase (EC 4.1.2.13). Genes: C8N32_1172 (A0A2T5BPX5)
  beta-D-fructose 1,6-bisphosphate = D-glyceraldehyde 3-phosphate + dihydroxyacetone phosphate [RHEA:14729]

Sub-pathway: D-glyceraldehyde 3-phosphate from glycerone phosphate
Step 1 of 1: triose-phosphate isomerase (EC 5.3.1.1). Genes: tpiA (C8N32_12610, A0A2T5BNW1)
  D-glyceraldehyde 3-phosphate = dihydroxyacetone phosphate [RHEA:18585]

Sub-pathway: pyruvate from D-glyceraldehyde 3-phosphate
Step 2 of 5: phosphoglycerate kinase (EC 2.7.2.3). Genes: pgk (C8N32_1165, A0A2T5BPW9)
  (2R)-3-phosphoglycerate + ATP = (2R)-3-phospho-glyceroyl phosphate + ADP [RHEA:14801]
Step 3 of 5: phosphoglycerate mutase (2,3-diphosphoglycerate-dependent) (EC 5.4.2.11); phosphoglycerate mutase (2,3-diphosphoglycerate-independent) (EC 5.4.2.12). Genes: gpmI (C8N32_12336, A0A2T5BP32)
  (2R)-2-phosphoglycerate = (2R)-3-phosphoglycerate [RHEA:15901]
Step 4 of 5: phosphopyruvate hydratase (EC 4.2.1.11). Genes: eno (C8N32_10545, A0A2T5BTC3)
  (2R)-2-phosphoglycerate = phosphoenolpyruvate + H2O [RHEA:10164]
Step 5 of 5: pyruvate kinase (EC 2.7.1.40). Genes: C8N32_104159 (A0A2T5BU86)
  pyruvate + ATP = phosphoenolpyruvate + ADP + H(+) [RHEA:18157]
